Organism: Sphingomonas aracearum. Proteins placed by automatic annotation (unreviewed entries).

Sub-pathway: glycolate from 2-phosphoglycolate
Step 1 of 1: phosphoglycolate phosphatase (EC 3.1.3.18). Genes: gph (DVW87_04880, A0A369VXE9)
  2-phosphoglycolate + H2O = glycolate + phosphate [RHEA:14369]

Pathway: glycolate biosynthesis (organic acid metabolism) in Sphingomonas aracearum.
